Pathway: Cornified envelope formation - Egretta garzetta (little egret)
KEGG pathway egz04382
Organism: Egretta garzetta (little egret) (Eukaryotes > Animals > Birds > other Neoaves)
The steps and any description are KEGG's general ones. This genome's genes are matched to them by orthology.
Only part of this genome's gene assignments is listed here.
Class: Organismal Systems > Development and regeneration

## Interactions and regulation (reference wiring, genes placed by orthology)
- Ultra-long-chain omega-hydroxy fatty acid binds DSG2/104126852 [DSG4].

## Genes
- SPTLC3 (104122518): serine palmitoyltransferase 3 [K00654; EC 2.3.1.50]
- SPTLC1 (104126928): serine palmitoyltransferase 1 [K00654; EC 2.3.1.50]
- SPTLC2 (104133268): serine palmitoyltransferase 2 [K00654; EC 2.3.1.50]
- UGCG (104123028): ceramide glucosyltransferase [K00720; EC 2.4.1.80]
- ENTREP3 (104134864): uncharacterized protein LOC104134864 [K01201; EC 3.2.1.45]
- GBA1 (118453343): glucosylceramidase [K01201; EC 3.2.1.45]
- FURIN (104125996): LOW QUALITY PROTEIN: furin [K01349; EC 3.4.21.75]
- CAPN11 (104132723): calpain-11 [K01367; EC 3.4.22.52]
- BLMH (104121867): bleomycin hydrolase [K01372; EC 3.4.22.40]
- 104133112: protein-arginine deiminase type-1-like [K01481; EC 3.5.3.15]
- 104133179: protein-arginine deiminase type-1-like [K01481; EC 3.5.3.15]
- PADI2 (104133180): protein-arginine deiminase type-2 [K01481; EC 3.5.3.15]
- HAL (104132323): histidine ammonia-lyase [K01745; EC 4.3.1.3]
- PPP2R2C (104123264): protein phosphatase 2, regulatory subunit B, gamma isoform X1 [K04354]
- PPP2R2A (104123525): serine/threonine-protein phosphatase 2A 55 kDa regulatory subunit B alpha isoform [K04354]
- PPP2R2D (104124969): serine/threonine-protein phosphatase 2A 55 kDa regulatory subunit B delta isoform [K04354]
- PPP2R2B (104133589): serine/threonine-protein phosphatase 2A 55 kDa regulatory subunit B beta isoform [K04354]
- PPP2CA (104133477): serine/threonine-protein phosphatase 2A catalytic subunit alpha isoform [K04382; EC 3.1.3.16]
- PPP2CB (104135437): serine/threonine-protein phosphatase 2A catalytic subunit beta isoform [K04382; EC 3.1.3.16]
- KDSR (104122829): 3-ketodihydrosphingosine reductase [K04708; EC 1.1.1.102]
- 104127941: protein-glutamine gamma-glutamyltransferase E-like [K05620; EC 2.3.2.13]
- 104128645: protein-glutamine gamma-glutamyltransferase 5-like [K05622; EC 2.3.2.13]
- ABCA12 (104124262): ATP-binding cassette, subfamily A (ABC1), member 12 [K05646]
- TJP1 (104130878): tight junction protein 1 [K05701]
- CLDN10 (104122458): claudin-10 [K06087]
- CLDN1 (104123377): claudin-1 [K06087]
- CLDN2 (104123557): claudin-2 [K06087]
- CLDN20 (104131169): claudin-20 [K06087]
- CLDN11 (104132475): claudin-11 [K06087]
- COL4A4 (104127064): collagen type IV alpha [K06237]
- COL4A3 (104127065): collagen type IV alpha [K06237]
- COL4A2 (104132467): collagen type IV alpha [K06237]
- COL4A1 (104132468): collagen type IV alpha [K06237]
- COL4A6 (104133137): collagen type IV alpha [K06237]
- COL4A5 (104133297): collagen type IV alpha [K06237]
- LAMA5 (104130661): laminin, alpha 3/5 [K06240]
- LAMA3 (104134156): laminin, alpha 3/5 [K06240]
- LAMB3 (104126830): laminin, beta 3 [K06244]
- LAMC2 (104129707): laminin, gamma 2 [K06246]
- ITGA6 (104128056): integrin alpha-6 [K06485]
- ITGB4 (104125393): integrin beta-4 [K06525]
- DSG2 (104126867): desmoglein 2 [K07597]
- 104126852: desmoglein 4 [K07599]
- COL17A1 (104130439): collagen type XVII alpha [K07603]
- 104132223: keratin, type I cytoskeletal 19-like [K07604]
- 104132226: keratin, type I cytoskeletal 15 [K07604]
- 104132227: keratin, type I cytoskeletal 19 [K07604]
- KRT20 (104132229): keratin, type I cytoskeletal 20 [K07604]
- 104132236: keratin, type I cytoskeletal 47 kDa-like [K07604]
- KRT18 (104134667): keratin, type I cytoskeletal 18 [K07604]
- ST14 (104129611): suppressor of tumorigenicity 14 protein [K08670; EC 3.4.21.109]
- PCSK6 (104122866): proprotein convertase subtilisin/kexin type 6 [K08672; EC 3.4.21.-]
- EPHX2 (104132029): bifunctional epoxide hydrolase 2 [K08726; EC 3.3.2.10, 3.1.3.76]
- SLC27A4 (104122278): long-chain fatty acid transport protein 4 [K08745; EC 6.2.1.-]
- SLC27A1 (104135291): long-chain fatty acid transport protein 1 [K08745; EC 6.2.1.-]
- JUP (104131395): junction plakoglobin [K10056]
- ELOVL1 (104125516): elongation of very long chain fatty acids protein 1 isoform X1 [K10247; EC 2.3.1.199]
- 104124213: elongation of very long chain fatty acids protein 4-like [K10249; EC 2.3.1.199]
- ELOVL4 (104132758): elongation of very long chain fatty acids protein 4 [K10249; EC 2.3.1.199]
- DSP (104127689): desmoplakin [K10381]
- 104134416: dystonin [K10382]
- EVPL (104125385): envoplakin [K10383]
- PPL (104127407): periplakin [K10386]
- PKP1 (104121998): plakophilin 1 [K10387]
- PPP2R3B (104125229): serine/threonine-protein phosphatase 2A regulatory subunit B'' subunit beta isoform X1 [K11583]
- PPP2R3A (104131262): serine/threonine-protein phosphatase 2A regulatory subunit B'' subunit alpha isoform X1 [K11583]
- PPP2R3C (104133304): serine/threonine-protein phosphatase 2A regulatory subunit B'' subunit gamma [K11583]
- PPP2R5C (104124511): serine/threonine-protein phosphatase 2A 56 kDa regulatory subunit gamma isoform isoform X1 [K11584]
- PPP2R5E (104125538): serine/threonine-protein phosphatase 2A 56 kDa regulatory subunit epsilon isoform [K11584]
- PPP2R5D (104128769): serine/threonine-protein phosphatase 2A 56 kDa regulatory subunit delta isoform [K11584]
- PPP2R5A (104132838): serine/threonine-protein phosphatase 2A 56 kDa regulatory subunit alpha isoform [K11584]
- PKP2 (104126130): plakophilin 2 [K12642]
- ABHD5 (104127493): 1-acylglycerol-3-phosphate O-acyltransferase ABHD5 [K13699; EC 2.3.1.51]
- PNPLA1 (104131423): patatin-like phospholipase domain-containing protein 1 [K16813; EC 2.3.1.296]
- GBA2 (104133899): non-lysosomal glucosylceramidase [K17108; EC 3.2.1.45]
- 104124658: LOW QUALITY PROTEIN: cytochrome P450 4F22-like [K17731; EC 1.14.14.177]
- TCHH (104124642): trichohyalin [K18626]
- 104122922: protein S100-A9 [K21128]
- S100A1 (104122812): protein S100-A1 [K23758]
- S100A13 (104122793): protein S100-A11/13 [K23765]
- S100A11 (104124539): protein S100-A11/13 [K23765]
- S100A16 (104122952): protein S100-A16 [K23768]
- CERS3 (104122870): ceramide synthase 3 [K24622; EC 2.3.1.297, 2.3.1.298]
- 104133099: kazrin [K28344]
- PKP3 (104127889): plakophilin 3 [K28841]
